One subsystem of EMBL GEMs Marinomonas aquimarina CECT 5080, a genome-scale metabolic model of Marinomonas aquimarina CECT 5080: 146 reactions and 66 genes.
The model file names no subsystems; reactions are grouped by the subsystem or pathway that their identifiers have in BiGG, VMH, KEGG or MetaCyc, so a group may be only a fragment of its pathway.

- 2-Acyl-sn-glycero-3-phosphoethanolamine (n-C12:0) [periplasm] -> 2-Acyl-sn-glycero-3-phosphoethanolamine (n-C12:0) [cytosol]. 2-Acyl-sn-glycero-3-phosphoethanolamine (n-C12:0) transporter via facilitated diffusion (periplasm), no gene assigned.
- 2-Acyl-sn-glycero-3-phosphoethanolamine (n-C14:0) [periplasm] -> 2-Acyl-sn-glycero-3-phosphoethanolamine (n-C14:0) [cytosol]. 2-Acyl-sn-glycero-3-phosphoethanolamine (n-C14:0) transporter via facilitated diffusion (periplasm), no gene assigned.
- 2-Acyl-sn-glycero-3-phosphoethanolamine (n-C14:1) [periplasm] -> 2-Acyl-sn-glycero-3-phosphoethanolamine (n-C14:1) [cytosol]. 2-Acyl-sn-glycero-3-phosphoethanolamine (n-C14:1) transporter via facilitated diffusion (periplasm), no gene assigned.
- 2-Acyl-sn-glycero-3-phosphoethanolamine (n-C16:0) [periplasm] -> 2-Acyl-sn-glycero-3-phosphoethanolamine (n-C16:0) [cytosol]. 2-Acyl-sn-glycero-3-phosphoethanolamine (n-C16:0) transporter via facilitated diffusion (periplasm), no gene assigned.
- 2-Acyl-sn-glycero-3-phosphoethanolamine (n-C16:1) [periplasm] -> 2-Acyl-sn-glycero-3-phosphoethanolamine (n-C16:1) [cytosol]. 2-Acyl-sn-glycero-3-phosphoethanolamine (n-C16:1) transporter via facilitated diffusion (periplasm), no gene assigned.
- 2-Acyl-sn-glycero-3-phosphoethanolamine (n-C18:0) [periplasm] -> 2-Acyl-sn-glycero-3-phosphoethanolamine (n-C18:0) [cytosol]. 2-Acyl-sn-glycero-3-phosphoethanolamine (n-C18:0) transporter via facilitated diffusion (periplasm), no gene assigned.
- 2-Acyl-sn-glycero-3-phosphoethanolamine (n-C18:1) [periplasm] -> 2-Acyl-sn-glycero-3-phosphoethanolamine (n-C18:1) [cytosol]. 2-Acyl-sn-glycero-3-phosphoethanolamine (n-C18:1) transporter via facilitated diffusion (periplasm), no gene assigned.
- 2-Acyl-sn-glycero-3-phosphoglycerol (n-C12:0) [periplasm] -> 2-Acyl-sn-glycero-3-phosphoglycerol (n-C12:0) [cytosol]. 2-Acyl-sn-glycero-3-phosphoglycerol (n-C12:0) transporter via facilitated diffusion (periplasm), no gene assigned.
- 2-Acyl-sn-glycero-3-phosphoglycerol (n-C14:0) [periplasm] -> 2-Acyl-sn-glycero-3-phosphoglycerol (n-C14:0) [cytosol]. 2-Acyl-sn-glycero-3-phosphoglycerol (n-C14:0) transporter via facilitated diffusion (periplasm), no gene assigned.
- 2-Acyl-sn-glycero-3-phosphoglycerol (n-C14:1) [periplasm] -> 2-Acyl-sn-glycero-3-phosphoglycerol (n-C14:1) [cytosol]. 2-Acyl-sn-glycero-3-phosphoglycerol (n-C14:1) transporter via facilitated diffusion (periplasm), no gene assigned.
- 2-Acyl-sn-glycero-3-phosphoglycerol (n-C16:0) [periplasm] -> 2-Acyl-sn-glycero-3-phosphoglycerol (n-C16:0) [cytosol]. 2-Acyl-sn-glycero-3-phosphoglycerol (n-C16:0) transporter via facilitated diffusion (periplasm), no gene assigned.
- 2-Acyl-sn-glycero-3-phosphoglycerol (n-C16:1) [periplasm] -> 2-Acyl-sn-glycero-3-phosphoglycerol (n-C16:1) [cytosol]. 2-Acyl-sn-glycero-3-phosphoglycerol (n-C16:1) transporter via facilitated diffusion (periplasm), no gene assigned.
- 2-Acyl-sn-glycero-3-phosphoglycerol (n-C18:0) [periplasm] -> 2-Acyl-sn-glycero-3-phosphoglycerol (n-C18:0) [cytosol]. 2-Acyl-sn-glycero-3-phosphoglycerol (n-C18:0) transporter via facilitated diffusion (periplasm), no gene assigned.
- 2-Acyl-sn-glycero-3-phosphoglycerol (n-C18:1) [periplasm] -> 2-Acyl-sn-glycero-3-phosphoglycerol (n-C18:1) [cytosol]. 2-Acyl-sn-glycero-3-phosphoglycerol (n-C18:1) transporter via facilitated diffusion (periplasm), no gene assigned.
- H+ [periplasm] + 3,4-Dihydroxybenzoate [periplasm] <-> H+ [cytosol] + 3,4-Dihydroxybenzoate [cytosol]. 3,4DHBZ1t LPAREN pp RPAREN, no gene assigned.
- H+ [periplasm] + 3-Methylbutanoic acid [periplasm] -> H+ [cytosol] + 3-Methylbutanoic acid [cytosol]. H+/Isovalerate symport (periplasm), encoded by WP_067205133.1.
- Sodium [periplasm] + 3-Methylbutanoic acid [periplasm] -> Sodium [cytosol] + 3-Methylbutanoic acid [cytosol]. Na+/Isovalerate symport (periplasm), encoded by WP_067205133.1.
- H+ [periplasm] + 4-Hydroxyphenylacetate [periplasm] -> H+ [cytosol] + 4-Hydroxyphenylacetate [cytosol]. 4 hydroxyphenylacetate transport in via proton symport periplasm, encoded by WP_082861104.1.
- Acetate [periplasm] + H+ [periplasm] <-> Acetate [cytosol] + H+ [cytosol]. Acetate reversible transport via proton symport (periplasm), encoded by WP_067205133.1.
- Acetate [periplasm] + Sodium [periplasm] <-> Acetate [cytosol] + Sodium [cytosol]. Na+/Acetate symport (periplasm), encoded by WP_067205133.1.
- Adenosine [periplasm] + H+ [periplasm] <-> Adenosine [cytosol] + H+ [cytosol]. Adenosine transport in via proton symport (periplasm), no gene assigned.
- L-Arabinose [cytosol] + H+ [periplasm] -> H+ [cytosol] + L-Arabinose [periplasm]. L-arabinose transport via proton antiport (periplasm), encoded by WP_067209232.1.
- L-Asparagine [periplasm] + H+ [periplasm] <-> L-Asparagine [cytosol] + H+ [cytosol]. L-asparagine reversible transport via proton symport (periplasm), no gene assigned.
- Arsenite [cytosol] + Sodium [periplasm] -> Sodium [cytosol] + Arsenite [periplasm]. Arsenite transporter via sodium antiport (periplasm), encoded by WP_067207825.1.
- ATP [cytosol] + H2O [cytosol] + L-Aspartate [periplasm] -> ADP [cytosol] + L-Aspartate [cytosol] + H+ [cytosol] + Phosphate [cytosol]. L-aspartate transport via ABC system (periplasm) (EC 3.6.3.21), encoded by WP_067205890.1 and WP_067205893.1 and WP_067205896.1 and WP_067205899.1.
- H+ [periplasm] + Butanol [periplasm] <-> H+ [cytosol] + Butanol [cytosol]. Butanol transport via proton symport (periplasm), no gene assigned.
- Butyrate (n-C4:0) [periplasm] + H+ [periplasm] <-> Butyrate (n-C4:0) [cytosol] + H+ [cytosol]. Butyrate transport via proton symport, reversible (periplasm), encoded by WP_067205133.1.
- Butyrate (n-C4:0) [periplasm] + Sodium [periplasm] -> Butyrate (n-C4:0) [cytosol] + Sodium [cytosol]. Butyrate transport via sodium symport (periplasm), encoded by WP_067205133.1.
- Choline [periplasm] + H+ [periplasm] -> Choline [cytosol] + H+ [cytosol]. Choline transport via proton symport (periplasm), encoded by WP_067211528.1 or WP_067211532.1.
- Succinate [cytosol] + Citrate [periplasm] -> Citrate [cytosol] + Succinate [periplasm]. Citrate transport via succinate antiport (periplasm), encoded by WP_067211622.1.
- CO2 [periplasm] <-> CO2 [cytosol]. CO2 transporter via diffusion (periplasm), spontaneous (no gene).
- ATP [cytosol] + H2O [cytosol] + L-Carnitine [periplasm] -> ADP [cytosol] + L-Carnitine [cytosol] + H+ [cytosol] + Phosphate [cytosol]. L-carnitine transport via ABC system (periplasm), encoded by WP_067210165.1 and WP_067210168.1 and WP_067210172.1.
- L-Carnitine [periplasm] + H+ [periplasm] <-> L-Carnitine [cytosol] + H+ [cytosol]. L-carnitine outward transport (H+ antiport), no gene assigned.
- ATP [cytosol] + H2O [cytosol] + D-Carnitine [periplasm] -> ADP [cytosol] + D-Carnitine [cytosol] + H+ [cytosol] + Phosphate [cytosol]. D-carnitine transport via ABC system (periplasm), encoded by WP_067210165.1 and WP_067210168.1 and WP_067210172.1.
- D-Carnitine [periplasm] + H+ [periplasm] <-> D-Carnitine [cytosol] + H+ [cytosol]. D-carnitine outward transport (H+ antiport), no gene assigned.
- ATP [cytosol] + H2O [cytosol] + Crotonobetaine [periplasm] -> ADP [cytosol] + Crotonobetaine [cytosol] + H+ [cytosol] + Phosphate [cytosol]. Crotonobetaine transport via ABC system (periplasm), encoded by WP_067210165.1 and WP_067210168.1 and WP_067210172.1.
- Crotonobetaine [periplasm] + H+ [periplasm] <-> Crotonobetaine [cytosol] + H+ [cytosol]. Cronobetaine outward transport (H+ antiport), no gene assigned.
- Cytidine [periplasm] + H+ [periplasm] <-> Cytidine [cytosol] + H+ [cytosol]. Cytidine transport in via proton symport (periplasm), no gene assigned.
- D-Alanine [periplasm] + H+ [periplasm] -> D-Alanine [cytosol] + H+ [cytosol]. D-alanine transport in via proton symport (periplasm), no gene assigned.
- H+ [periplasm] + D Arabinose [cytosol] -> H+ [cytosol] + D Arabinose [periplasm]. D-arabinose transport via proton antiport (periplasm), encoded by WP_067209232.1 or WP_067210338.1.
- Deoxyguanosine [periplasm] + H+ [periplasm] -> Deoxyguanosine [cytosol] + H+ [cytosol]. Deoxyguanosine transport in via proton symport (periplasm), no gene assigned.
- Deoxyuridine [periplasm] + H+ [periplasm] -> Deoxyuridine [cytosol] + H+ [cytosol]. Deoxyuridine transport in via proton symport (periplasm), no gene assigned.
- Ethanol [periplasm] <-> Ethanol [cytosol]. Ethanol reversible transport via diffusion (periplasm), spontaneous (no gene).
- ATP [cytosol] + CoA [cytosol] + H+ [periplasm] + Isobutyrate [periplasm] -> AMP [cytosol] + H+ [cytosol] + Diphosphate [cytosol] + Isobutyryl-CoA [cytosol]. Fatty-acid--CoA ligase (isobutanoate transport via vectoral Co-A coupling), encoded by WP_082860963.1.
- ATP [cytosol] + CoA [cytosol] + Butyrate (n-C4:0) [periplasm] + H+ [periplasm] -> AMP [cytosol] + Butanoyl-CoA [cytosol] + H+ [cytosol] + Diphosphate [cytosol]. Fatty-acid--CoA ligase (butanoate transport via vectoral Co-A coupling), encoded by WP_082860963.1.
- ATP [cytosol] + CoA [cytosol] + H+ [periplasm] + 3-Methylbutanoic acid [periplasm] -> AMP [cytosol] + H+ [cytosol] + Diphosphate [cytosol] + Isovaleryl-CoA [cytosol]. Fatty-acid--CoA ligase (isovalerate transport via vectoral Co-A coupling), encoded by WP_082860963.1.
- Ferulate [periplasm] <-> Ferulate [cytosol]. Ferulate transport via diffusion   periplasm, no gene assigned.
- L-Fucose [periplasm] + H+ [periplasm] <-> L-Fucose [cytosol] + H+ [cytosol]. L-fucose transport via proton symport (periplasm), encoded by WP_067210350.1.
- ATP [cytosol] + H2O [cytosol] + Sn-Glycero-3-phosphoethanolamine [periplasm] -> ADP [cytosol] + Sn-Glycero-3-phosphoethanolamine [cytosol] + H+ [cytosol] + Phosphate [cytosol]. Sn-glycerol-3-phosphoethanolamine transport via ABC system (periplasm), no gene assigned.
- ATP [cytosol] + H2O [cytosol] + Glycerophosphoglycerol [periplasm] -> ADP [cytosol] + Glycerophosphoglycerol [cytosol] + H+ [cytosol] + Phosphate [cytosol]. Sn-glycerol-3-phosphoglycerol transport via ABC system (periplasm), no gene assigned.
- ATP [cytosol] + H2O [cytosol] + D-Glucose [periplasm] -> ADP [cytosol] + D-Glucose [cytosol] + H+ [cytosol] + Phosphate [cytosol]. D-glucose transport via ABC system (periplasm) (EC 3.6.3.17), encoded by WP_067206006.1 and WP_067206009.1 and WP_067206011.1 and WP_067206013.1.
- D-Gluconate [periplasm] + H+ [periplasm] <-> D-Gluconate [cytosol] + H+ [cytosol]. D-gluconate transport via proton symport, reversible (periplasm), no gene assigned.
- D-Glucuronate [periplasm] + H+ [periplasm] <-> D-Glucuronate [cytosol] + H+ [cytosol]. D-glucuronate transport via proton symport, reversible (periplasm), no gene assigned.
- ATP [cytosol] + H2O [cytosol] + L-Glutamine [periplasm] -> ADP [cytosol] + L-Glutamine [cytosol] + H+ [cytosol] + Phosphate [cytosol]. L-glutamine transport via ABC system (periplasm) (EC 3.6.3.21), encoded by (WP_067211432.1 and WP_067211439.1) or (WP_067208665.1 and WP_067208669.1 and WP_067208672.1) or (WP_067208665.1 and WP_067208669.1 and WP_067211439.1).
- ATP [cytosol] + H2O [cytosol] + L-Glutamate [periplasm] -> ADP [cytosol] + L-Glutamate [cytosol] + H+ [cytosol] + Phosphate [cytosol]. L-glutamate transport via ABC system (periplasm) (EC 3.6.3.21), encoded by WP_067205890.1 and WP_067205893.1 and WP_067205896.1 and WP_067205899.1.
- ATP [cytosol] + H2O [cytosol] + Glycine betaine [periplasm] -> ADP [cytosol] + Glycine betaine [cytosol] + H+ [cytosol] + Phosphate [cytosol]. Glycine betaine transport via ABC system (periplasm), encoded by WP_067204260.1 and WP_067204264.1 and WP_067204267.1.
- ATP [cytosol] + H2O [cytosol] + Glycerol 3-phosphate [periplasm] -> ADP [cytosol] + Glycerol 3-phosphate [cytosol] + H+ [cytosol] + Phosphate [cytosol]. Sn-Glycerol 3-phosphate transport via ABC system (periplasm) (EC 3.6.3.20), no gene assigned.
- Phosphate [cytosol] + Glycerol 3-phosphate [periplasm] -> Glycerol 3-phosphate [cytosol] + Phosphate [periplasm]. Glycerol-3-phosphate : phosphate antiporter (periplasm), no gene assigned.
- Glycolate [periplasm] + H+ [periplasm] <-> Glycolate [cytosol] + H+ [cytosol]. Glycolate transport via proton symport, reversible (periplasm), encoded by WP_067208271.1.
- Glycerol [cytosol] <-> Glycerol [periplasm]. Glycerol transport via channel (periplasm), spontaneous (no gene).
- Guanosine [periplasm] + H+ [periplasm] -> Guanosine [cytosol] + H+ [cytosol]. Guanosine transport in via proton symport (periplasm), no gene assigned.
- ATP [cytosol] + Reduced glutathione [cytosol] + H2O [cytosol] -> ADP [cytosol] + H+ [cytosol] + Phosphate [cytosol] + Reduced glutathione [periplasm]. Glutathione export via ABC system (cytoplasm to periplasm), encoded by WP_067206770.1 and WP_067206773.1.
- Guanine [periplasm] <-> Guanine [cytosol]. Guanine transport via diffusion (periplasm), no gene assigned.
- Sodium [periplasm] + Bicarbonate [periplasm] -> Bicarbonate [cytosol] + Sodium [cytosol]. Bicarbonate transport (Na/HCO3 cotransport periplasme), encoded by WP_067205974.1.
- H2O [periplasm] <-> H2O [cytosol]. H2O transport via diffusion (periplasm), spontaneous (no gene).
- H2 [periplasm] <-> H2 [cytosol]. Hydrogen transport diffusion (periplasm), spontaneous (no gene).
- H+ [periplasm] + Hexanoate (n-C6:0) [periplasm] <-> H+ [cytosol] + Hexanoate (n-C6:0) [cytosol]. Hexanoate transport via proton symport, reversible (periplasm), no gene assigned.
- ATP [cytosol] + H2O [cytosol] + L-Histidine [periplasm] -> ADP [cytosol] + H+ [cytosol] + L-Histidine [cytosol] + Phosphate [cytosol]. L-histidine transport via ABC system (periplasm) (EC 3.6.3.21), encoded by (WP_067211432.1 and WP_067211439.1) or (WP_067205890.1 and WP_067205893.1 and WP_067205896.1 and WP_067205899.1).
- Hypoxanthine [periplasm] <-> Hypoxanthine [cytosol]. Hypoxanthine transport (periplasm), no gene assigned.
- ATP [cytosol] + H2O [cytosol] + L-Isoleucine [periplasm] -> ADP [cytosol] + H+ [cytosol] + L-Isoleucine [cytosol] + Phosphate [cytosol]. L-isoleucine transport via ABC system (periplasm), encoded by WP_067205890.1 and WP_067205893.1 and WP_067205896.1 and WP_067205899.1.
- H+ [periplasm] + Inosine [periplasm] <-> H+ [cytosol] + Inosine [cytosol]. Inosine transport in via proton symport (periplasm), no gene assigned.
- ATP [cytosol] + H2O [cytosol] + KDO(2)-lipid IV(A) [cytosol] -> ADP [cytosol] + H+ [cytosol] + Phosphate [cytosol] + KDO(2)-lipid IV(A) [periplasm]. KDO(2)-lipid IV A transport via ABC system (periplasm), encoded by WP_067204138.1 or WP_067213277.1.
- L-alanine-L-glutamate [periplasm] + H+ [periplasm] -> L-alanine-L-glutamate [cytosol] + H+ [cytosol]. L-alanyl-L-glutamate transport in via proton symport (periplasm), no gene assigned.
- ATP [cytosol] + H2O [cytosol] + L-Leucine [periplasm] -> ADP [cytosol] + H+ [cytosol] + L-Leucine [cytosol] + Phosphate [cytosol]. L-leucine transport via ABC system (periplasm), encoded by WP_067205890.1 and WP_067205893.1 and WP_067205896.1 and WP_067205899.1.
- H+ [periplasm] + Lipoate [periplasm] -> H+ [cytosol] + Lipoate [cytosol]. Lipoate transport via proton symport (periplasm), no gene assigned.
- Methanol [periplasm] <-> Methanol [cytosol]. Methanol reversible transport via diffusion (periplasm), spontaneous (no gene).
- ATP [cytosol] + H2O [cytosol] + L-Methionine [periplasm] -> ADP [cytosol] + H+ [cytosol] + L-Methionine [cytosol] + Phosphate [cytosol]. L-methionine transport via ABC system (periplasm), encoded by WP_067205890.1 and WP_067205893.1 and WP_067205896.1 and WP_067205899.1.
- ATP [cytosol] + H2O [cytosol] + Methanesulfonate [periplasm] -> ADP [cytosol] + H+ [cytosol] + Methanesulfonate [cytosol] + Phosphate [cytosol]. Methanesulfonate transport via ABC system (periplasm), no gene assigned.
- Potassium [cytosol] + Ammonium [periplasm] -> Ammonium [cytosol] + Potassium [periplasm]. Ammonium transport out via K+ antiport (periplasm), encoded by WP_082860951.1.
- H+ [periplasm] + Nitrate [periplasm] -> H+ [cytosol] + Nitrate [cytosol]. Nitrate transport in via proton symport (periplasm), no gene assigned.
- ATP [cytosol] + H2O [cytosol] + 1,2-didodecanoyl-sn-glycerol 3-phosphate [cytosol] -> ADP [cytosol] + H+ [cytosol] + Phosphate [cytosol] + 1,2-didodecanoyl-sn-glycerol 3-phosphate [periplasm]. Phosphatidate transport via ABC system (n-C12:0, periplasm), encoded by WP_067204138.1 or WP_067213277.1.
- ATP [cytosol] + H2O [cytosol] + 1,2-ditetradecanoyl-sn-glycerol 3-phosphate [cytosol] -> ADP [cytosol] + H+ [cytosol] + Phosphate [cytosol] + 1,2-ditetradecanoyl-sn-glycerol 3-phosphate [periplasm]. Phosphatidate transport via ABC system (n-C14:0, periplasm), encoded by WP_067204138.1 or WP_067213277.1.
- ATP [cytosol] + H2O [cytosol] + 1,2-ditetradec-7-enoyl-sn-glycerol 3-phosphate [cytosol] -> ADP [cytosol] + H+ [cytosol] + Phosphate [cytosol] + 1,2-ditetradec-7-enoyl-sn-glycerol 3-phosphate [periplasm]. Phosphatidate transport via ABC system (n-C14:1, periplasm), encoded by WP_067204138.1 or WP_067213277.1.
- ATP [cytosol] + H2O [cytosol] + 1,2-dihexadecanoyl-sn-glycerol 3-phosphate [cytosol] -> ADP [cytosol] + H+ [cytosol] + Phosphate [cytosol] + 1,2-dihexadecanoyl-sn-glycerol 3-phosphate [periplasm]. Phosphatidate transport via ABC system (n-C16:0, periplasm), encoded by WP_067204138.1 or WP_067213277.1.
- ATP [cytosol] + H2O [cytosol] + 1,2-dihexadec-9-enoyl-sn-glycerol 3-phosphate [cytosol] -> ADP [cytosol] + H+ [cytosol] + Phosphate [cytosol] + 1,2-dihexadec-9-enoyl-sn-glycerol 3-phosphate [periplasm]. Phosphatidate transport via ABC system (n-C16:1, periplasm), encoded by WP_067204138.1 or WP_067213277.1.
- ATP [cytosol] + H2O [cytosol] + 1,2-dioctadecanoyl-sn-glycerol 3-phosphate [cytosol] -> ADP [cytosol] + H+ [cytosol] + Phosphate [cytosol] + 1,2-dioctadecanoyl-sn-glycerol 3-phosphate [periplasm]. Phosphatidate transport via ABC system (n-C18:0, periplasm), encoded by WP_067204138.1 or WP_067213277.1.
- ATP [cytosol] + H2O [cytosol] + 1,2-dioctadec-11-enoyl-sn-glycerol 3-phosphate [cytosol] -> ADP [cytosol] + H+ [cytosol] + Phosphate [cytosol] + 1,2-dioctadec-11-enoyl-sn-glycerol 3-phosphate [periplasm]. Phosphatidate transport via ABC system (n-C18:1, periplasm), encoded by WP_067204138.1 or WP_067213277.1.
- ATP [cytosol] + H2O [cytosol] + Phosphatidylethanolamine (didodecanoyl, n-C12:0) [cytosol] -> ADP [cytosol] + H+ [cytosol] + Phosphate [cytosol] + Phosphatidylethanolamine (didodecanoyl, n-C12:0) [periplasm]. Phosphatidylethanolamine transport via ABC system (n-C12:0, periplasm), encoded by WP_067204138.1 or WP_067213277.1.
- ATP [cytosol] + H2O [cytosol] + Phosphatidylethanolamine (ditetradecanoyl, n-C14:0) [cytosol] -> ADP [cytosol] + H+ [cytosol] + Phosphate [cytosol] + Phosphatidylethanolamine (ditetradecanoyl, n-C14:0) [periplasm]. Phosphatidylethanolamine transport via ABC system (n-C14:0, periplasm), encoded by WP_067204138.1 or WP_067213277.1.
- ATP [cytosol] + H2O [cytosol] + Phosphatidylethanolamine (ditetradec-7-enoyl, n-C14:1) [cytosol] -> ADP [cytosol] + H+ [cytosol] + Phosphate [cytosol] + Phosphatidylethanolamine (ditetradec-7-enoyl, n-C14:1) [periplasm]. Phosphatidylethanolamine transport via ABC system (n-C14:1, periplasm), encoded by WP_067204138.1 or WP_067213277.1.
- ATP [cytosol] + H2O [cytosol] + Phosphatidylethanolamine (dihexadecanoyl, n-C16:0) [cytosol] -> ADP [cytosol] + H+ [cytosol] + Phosphate [cytosol] + Phosphatidylethanolamine (dihexadecanoyl, n-C16:0) [periplasm]. Phosphatidylethanolamine transport via ABC system (n-C16:0, periplasm), encoded by WP_067204138.1 or WP_067213277.1.
- ATP [cytosol] + H2O [cytosol] + Phosphatidylethanolamine (dihexadec-9enoyl, n-C16:1) [cytosol] -> ADP [cytosol] + H+ [cytosol] + Phosphate [cytosol] + Phosphatidylethanolamine (dihexadec-9enoyl, n-C16:1) [periplasm]. Phosphatidylethanolamine transport via ABC system (n-C16:1, periplasm), encoded by WP_067204138.1 or WP_067213277.1.
- ATP [cytosol] + H2O [cytosol] + Phosphatidylethanolamine (dioctadecanoyl, n-C18:0) [cytosol] -> ADP [cytosol] + H+ [cytosol] + Phosphate [cytosol] + Phosphatidylethanolamine (dioctadecanoyl, n-C18:0) [periplasm]. Phosphatidylethanolamine transport via ABC system (n-C18:0, periplasm), encoded by WP_067204138.1 or WP_067213277.1.
- ATP [cytosol] + H2O [cytosol] + Phosphatidylethanolamine (dioctadec-11-enoyl, n-C18:1) [cytosol] -> ADP [cytosol] + H+ [cytosol] + Phosphate [cytosol] + Phosphatidylethanolamine (dioctadec-11-enoyl, n-C18:1) [periplasm]. Phosphatidylethanolamine transport via ABC system (n-C18:1, periplasm), encoded by WP_067204138.1 or WP_067213277.1.
- ATP [cytosol] + H2O [cytosol] + Phosphatidylglycerol (didodecanoyl, n-C12:0) [cytosol] -> ADP [cytosol] + H+ [cytosol] + Phosphate [cytosol] + Phosphatidylglycerol (didodecanoyl, n-C12:0) [periplasm]. Phosphatidylglycerol transport via ABC system (n-C12:0, periplasm), encoded by WP_067204138.1 or WP_067213277.1.
- ATP [cytosol] + H2O [cytosol] + Phosphatidylglycerol (ditetradecanoyl, n-C14:0) [cytosol] -> ADP [cytosol] + H+ [cytosol] + Phosphate [cytosol] + Phosphatidylglycerol (ditetradecanoyl, n-C14:0) [periplasm]. Phosphatidylglycerol transport via ABC system (n-C14:0, periplasm), encoded by WP_067204138.1 or WP_067213277.1.
- ATP [cytosol] + H2O [cytosol] + Phosphatidylglycerol (ditetradec-7-enoyl, n-C14:1) [cytosol] -> ADP [cytosol] + H+ [cytosol] + Phosphate [cytosol] + Phosphatidylglycerol (ditetradec-7-enoyl, n-C14:1) [periplasm]. Phosphatidylglycerol transport via ABC system (n-C14:1, periplasm), encoded by WP_067204138.1 or WP_067213277.1.
- ATP [cytosol] + H2O [cytosol] + Phosphatidylglycerol (dihexadecanoyl, n-C16:0) [cytosol] -> ADP [cytosol] + H+ [cytosol] + Phosphate [cytosol] + Phosphatidylglycerol (dihexadecanoyl, n-C16:0) [periplasm]. Phosphatidylglycerol transport via ABC system (n-C16:0, periplasm), encoded by WP_067204138.1 or WP_067213277.1.
- ATP [cytosol] + H2O [cytosol] + Phosphatidylglycerol (dihexadec-9-enoyl, n-C16:1) [cytosol] -> ADP [cytosol] + H+ [cytosol] + Phosphate [cytosol] + Phosphatidylglycerol (dihexadec-9-enoyl, n-C16:1) [periplasm]. Phosphatidylglycerol transport via ABC system (n-C16:1, periplasm), encoded by WP_067204138.1 or WP_067213277.1.
- ATP [cytosol] + H2O [cytosol] + Phosphatidylglycerol (dioctadecanoyl, n-C18:0) [cytosol] -> ADP [cytosol] + H+ [cytosol] + Phosphate [cytosol] + Phosphatidylglycerol (dioctadecanoyl, n-C18:0) [periplasm]. Phosphatidylglycerol transport via ABC system (n-C18:0, periplasm), encoded by WP_067204138.1 or WP_067213277.1.
- ATP [cytosol] + H2O [cytosol] + Phosphatidylglycerol (dioctadec-11-enoyl, n-C18:1) [cytosol] -> ADP [cytosol] + H+ [cytosol] + Phosphate [cytosol] + Phosphatidylglycerol (dioctadec-11-enoyl, n-C18:1) [periplasm]. Phosphatidylglycerol transport via ABC system (n-C18:1, periplasm), encoded by WP_067204138.1 or WP_067213277.1.
- ATP [cytosol] + H2O [cytosol] + Phosphatidylglycerophosphate (didodecanoyl, n-C12:0) [cytosol] -> ADP [cytosol] + H+ [cytosol] + Phosphate [cytosol] + Phosphatidylglycerophosphate (didodecanoyl, n-C12:0) [periplasm]. Phosphatidylglycerophosphate transport via ABC system (n-C12:0, periplasm), encoded by WP_067204138.1 or WP_067213277.1.
- ATP [cytosol] + H2O [cytosol] + Phosphatidylglycerophosphate (ditetradecanoyl, n-C14:0) [cytosol] -> ADP [cytosol] + H+ [cytosol] + Phosphate [cytosol] + Phosphatidylglycerophosphate (ditetradecanoyl, n-C14:0) [periplasm]. Phosphatidylglycerophosphate transport via ABC system (n-C14:0, periplasm), encoded by WP_067204138.1 or WP_067213277.1.
- ATP [cytosol] + H2O [cytosol] + Phosphatidylglycerophosphate (ditetradec-7-enoyl, n-C14:1) [cytosol] -> ADP [cytosol] + H+ [cytosol] + Phosphate [cytosol] + Phosphatidylglycerophosphate (ditetradec-7-enoyl, n-C14:1) [periplasm]. Phosphatidylglycerophosphate transport via ABC system (n-C14:1, periplasm), encoded by WP_067204138.1 or WP_067213277.1.
- ATP [cytosol] + H2O [cytosol] + Phosphatidylglycerophosphate (dihexadecanoyl, n-C16:0) [cytosol] -> ADP [cytosol] + H+ [cytosol] + Phosphate [cytosol] + Phosphatidylglycerophosphate (dihexadecanoyl, n-C16:0) [periplasm]. Phosphatidylglycerophosphate transport via ABC system (n-C16:0, periplasm), encoded by WP_067204138.1 or WP_067213277.1.
- ATP [cytosol] + H2O [cytosol] + Phosphatidylglycerophosphate (dihexadec-9-enoyl, n-C16:1) [cytosol] -> ADP [cytosol] + H+ [cytosol] + Phosphate [cytosol] + Phosphatidylglycerophosphate (dihexadec-9-enoyl, n-C16:1) [periplasm]. Phosphatidylglycerophosphate transport via ABC system (n-C16:1, periplasm), encoded by WP_067204138.1 or WP_067213277.1.
- ATP [cytosol] + H2O [cytosol] + Phosphatidylglycerophosphate (dioctadecanoyl, n-C18:0) [cytosol] -> ADP [cytosol] + H+ [cytosol] + Phosphate [cytosol] + Phosphatidylglycerophosphate (dioctadecanoyl, n-C18:0) [periplasm]. Phosphatidylglycerophosphate transport via ABC system (n-C18:0, periplasm), encoded by WP_067204138.1 or WP_067213277.1.
- ATP [cytosol] + H2O [cytosol] + Phosphatidylglycerophosphate (dioctadec-11-enoyl, n-C18:1) [cytosol] -> ADP [cytosol] + H+ [cytosol] + Phosphate [cytosol] + Phosphatidylglycerophosphate (dioctadec-11-enoyl, n-C18:1) [periplasm]. Phosphatidylglycerophosphate transport via ABC system (n-C18:1, periplasm), encoded by WP_067204138.1 or WP_067213277.1.
- H+ [periplasm] + Propionate (n-C3:0) [periplasm] -> H+ [cytosol] + Propionate (n-C3:0) [cytosol]. H+/Propionate symporter (periplasm), encoded by WP_067205133.1.
- Sodium [periplasm] + Propionate (n-C3:0) [periplasm] -> Sodium [cytosol] + Propionate (n-C3:0) [cytosol]. Na+/Propionate symporter (periplasm), encoded by WP_067205133.1 or WP_067206550.1.
- ATP [cytosol] + H2O [cytosol] + L-Proline [periplasm] -> ADP [cytosol] + H+ [cytosol] + Phosphate [cytosol] + L-Proline [cytosol]. L-proline transport via ABC system (periplasm), encoded by (WP_067204260.1 and WP_067204264.1 and WP_067204267.1) or (WP_067210165.1 and WP_067210168.1 and WP_067210172.1) or (WP_067205890.1 and WP_067205893.1 and WP_067205896.1 and WP_067205899.1).
- H+ [periplasm] + L-Proline [periplasm] <-> H+ [cytosol] + L-Proline [cytosol]. L-proline reversible transport via proton symport (periplasm), no gene assigned.
- ATP [cytosol] + H2O [cytosol] + L-Prolinylglycine [periplasm] -> ADP [cytosol] + H+ [cytosol] + Phosphate [cytosol] + L-Prolinylglycine [cytosol]. L-Prolinylglycine (Pro-Gly) transport via ABC system (periplasm), no gene assigned.
- Sodium [periplasm] + L-Proline [periplasm] -> Sodium [cytosol] + L-Proline [cytosol]. Na+/Proline-L symporter (periplasm), encoded by WP_067206550.1.
- ATP [cytosol] + H2O [cytosol] + Putrescine [periplasm] -> ADP [cytosol] + H+ [cytosol] + Phosphate [cytosol] + Putrescine [cytosol]. Putrescine transport via ABC system (periplasm) (EC 3.6.3.31), encoded by (WP_067206224.1 and WP_067206227.1 and WP_067206230.1 and WP_067206233.1) or (WP_067206224.1 and WP_067206227.1 and WP_067206233.1 and WP_067206383.1) or (WP_067206224.1 and WP_067206227.1 and WP_067206233.1 and WP_067207458.1) or (WP_067206224.1 and WP_067206227.1 and WP_067206233.1 and WP_067208398.1) or (WP_067206224.1 and WP_067206227.1 and WP_067206233.1 and WP_067208597.1).
- H+ [periplasm] + Pyruvate [periplasm] <-> H+ [cytosol] + Pyruvate [cytosol]. Pyruvate reversible transport via proton symport (periplasm), encoded by WP_067205133.1.
- Sodium [periplasm] + Pyruvate [periplasm] -> Sodium [cytosol] + Pyruvate [cytosol]. Pyruvate transport via sodium symport, encoded by WP_067205133.1.
- Quinate [periplasm] <-> Quinate [cytosol]. Quinate transport (periplasm), no gene assigned.
- ATP [cytosol] + H2O [cytosol] + D-Ribose [periplasm] -> ADP [cytosol] + H+ [cytosol] + Phosphate [cytosol] + D-Ribose [cytosol]. D-ribose transport via ABC system (periplasm) (EC 3.6.3.17), encoded by WP_067207232.1 and WP_067207530.1 and WP_067213097.1.
- ATP [cytosol] + H2O [cytosol] + Salmochelin-S4 [cytosol] -> ADP [cytosol] + H+ [cytosol] + Phosphate [cytosol] + Salmochelin-S4 [periplasm]. Salmochelin S4 transport via ABC system periplasm, encoded by WP_067204699.1.
- Sodium [periplasm] + L-Serine [periplasm] -> Sodium [cytosol] + L-Serine [cytosol]. L-serine via sodium symport (periplasm), encoded by WP_067209420.1.
- Spermidine [cytosol] + H+ [periplasm] -> H+ [cytosol] + Spermidine [periplasm]. Spermidine transport out via proton antiport (periplasm), encoded by WP_067207812.1.
- ATP [cytosol] + H2O [cytosol] + Taurine [periplasm] -> ADP [cytosol] + H+ [cytosol] + Phosphate [cytosol] + Taurine [cytosol]. Taurine transport via ABC system (periplasm) (EC 3.6.3.36), no gene assigned.
- H+ [periplasm] + Thymidine [periplasm] <-> H+ [cytosol] + Thymidine [cytosol]. Thymidine transport in via proton symport (periplasm), no gene assigned.
- Sodium [periplasm] + L-Threonine [periplasm] -> Sodium [cytosol] + L-Threonine [cytosol]. L-threonine  via sodium symport (periplasm), encoded by WP_067209420.1.
- Toluene [periplasm] <-> Toluene [cytosol]. Toluene transport via diffusion, no gene assigned.
- H+ [periplasm] + Uridine [periplasm] <-> H+ [cytosol] + Uridine [cytosol]. Uridine transport in via proton symport (periplasm), no gene assigned.
- ATP [cytosol] + H2O [cytosol] + L-Valine [periplasm] -> ADP [cytosol] + H+ [cytosol] + Phosphate [cytosol] + L-Valine [cytosol]. L-valine transport via ABC system (periplasm), encoded by WP_067205890.1 and WP_067205893.1 and WP_067205896.1 and WP_067205899.1.
- ATP [cytosol] + H2O [cytosol] + L-Arginine [periplasm] -> ADP [cytosol] + L-Arginine [cytosol] + H+ [cytosol] + Phosphate [cytosol]. L-arginine transport via ABC system (periplasm) (EC 3.6.3.21), encoded by (WP_067211432.1 and WP_067211439.1) or (WP_067205890.1 and WP_067205893.1 and WP_067205896.1 and WP_067205899.1).
- Agmatine [cytosol] + L-Arginine [periplasm] <-> L-Arginine [cytosol] + Agmatine [periplasm]. Arginine/agmatine antiport (periplasm), encoded by WP_067212696.1.
- L-Arginine [cytosol] + H+ [periplasm] -> H+ [cytosol] + L-Arginine [periplasm]. L-arginine transport out via proton antiport (cytoplasm to periplasm), encoded by WP_067211633.1.
- H+ [periplasm] + Arsenate [periplasm] <-> Arsenate [cytosol] + H+ [cytosol]. Arsenate reversible transport via symport (periplasm), no gene assigned.
- Arsenate [cytosol] + Sodium [periplasm] -> Sodium [cytosol] + Arsenate [periplasm]. Arsenate transporter via sodium antiport (periplasm), encoded by WP_067207825.1.
- ATP [cytosol] + L-Cysteine [cytosol] + H2O [cytosol] -> ADP [cytosol] + H+ [cytosol] + Phosphate [cytosol] + L-Cysteine [periplasm]. L-cysteine export via ABC system (cytoplasm to periplasm) (EC 3.6.3.21), encoded by WP_067206770.1 and WP_067206773.1.
- ATP [cytosol] + H2O [cytosol] + L-Cysteine [periplasm] -> ADP [cytosol] + L-Cysteine [cytosol] + H+ [cytosol] + Phosphate [cytosol]. L-cysteine uptake via ABC system (periplasm) (EC 3.6.3.21), encoded by WP_067208665.1 and WP_067209529.1 and WP_067211435.1.
- L-Cysteine [cytosol] -> L-Cysteine [periplasm]. L-cysteine export via facilitated transport, encoded by WP_067211625.1 or WP_067213116.1.
- Formate [periplasm] + H+ [periplasm] -> Formate [cytosol] + H+ [cytosol]. Formate transport via proton symport (uptake only, periplasm), encoded by WP_067207395.1.
- Formate [cytosol] -> Formate [periplasm]. Formate transport via diffusion (cytoplasm to periplasm), encoded by WP_067207395.1.
- H+ [cytosol] + Indole [cytosol] -> H+ [periplasm] + Indole [periplasm]. Indole transport via proton symport, irreversible (periplasm), encoded by WP_067206399.1 or (WP_067206396.1 and WP_067206399.1) or (WP_067205393.1 and WP_067206396.1 and WP_067206399.1).
- H+ [periplasm] + Indole [periplasm] <-> H+ [cytosol] + Indole [cytosol]. Indole transport via proton symport, reversible (periplasm), no gene assigned.
- Lactose [cytosol] + H+ [periplasm] -> H+ [cytosol] + Lactose [periplasm]. Lactose transport via proton aniport (periplasm), encoded by WP_067209232.1.
- H+ [periplasm] + Lactose [periplasm] <-> H+ [cytosol] + Lactose [cytosol]. Lactose transport via proton symport (periplasm), no gene assigned.
- ATP [cytosol] + H2O [cytosol] + L-Lysine [periplasm] -> ADP [cytosol] + H+ [cytosol] + L-Lysine [cytosol] + Phosphate [cytosol]. L-lysine transport via ABC system (periplasm) (EC 3.6.3.21), encoded by (WP_067211432.1 and WP_067211439.1) or (WP_067209975.1 and WP_067209980.1 and WP_067209983.1 and WP_082861086.1).
- L-Lysine [cytosol] + H+ [periplasm] -> H+ [cytosol] + L-Lysine [periplasm]. L-lysine transport out via proton antiport (cytoplasm to periplasm), encoded by WP_067208053.1 or WP_067211633.1.
- H+ [periplasm] + Melibiose [periplasm] -> H+ [cytosol] + Melibiose [cytosol]. Melibiose transport in via symport (periplasm), no gene assigned.
- Melibiose [cytosol] + H+ [periplasm] -> H+ [cytosol] + Melibiose [periplasm]. Melibiose transport in via antiport (periplasm), encoded by WP_067209232.1.

Subsystem: Transport, Inner Membrane